Cysteine and methionine metabolism - Neokomagataea tanensis
KEGG pathway ntn00270
Organism: Neokomagataea tanensis (Prokaryotes > Bacteria > Alphaproteobacteria > Neokomagataea)
Projected from a reference pathway through KEGG orthologs, so not all of it need apply to this organism.
Class: Metabolism > Amino acid metabolism

## Methionine salvage pathway (module M00034, complete in this genome)
Step 1: L-Methionine => S-Adenosyl-L-methionine. Orthophosphate + Diphosphate + S-Adenosyl-L-methionine <=> ATP + L-Methionine + H2O (R00177, EC 2.5.1.6). Catalysed by S-adenosylmethionine synthetase: D5366_04700.
Step 2: S-Adenosyl-L-methionine => S-Adenosylmethioninamine. S-Adenosyl-L-methionine + H+ <=> S-Adenosylmethioninamine + CO2 (R00178, EC 4.1.1.50). Catalysed by S-adenosylmethionine decarboxylase: speD (D5366_05070).
Step 3: S-Adenosylmethioninamine => 5'-Methylthioadenosine. S-Adenosylmethioninamine + Putrescine <=> 5'-Methylthioadenosine + Spermidine (R01920, EC 2.5.1.16). Catalysed by spermidine synthase: D5366_05075.
Step 4: 5'-Methylthioadenosine => 5-Methylthio-D-ribose. 5'-Methylthioadenosine + H2O <=> Adenine + 5-Methylthio-D-ribose (R01401, EC 3.2.2.9). Catalysed by adenosylhomocysteine nucleosidase: D5366_10605.
Step 5: 5-Methylthio-D-ribose => S-Methyl-5-thio-D-ribose 1-phosphate. ATP + 5-Methylthio-D-ribose <=> ADP + S-Methyl-5-thio-D-ribose 1-phosphate (R04143, EC 2.7.1.100). Catalysed by 5-methylthioribose kinase: mtnK (D5366_08820).
  Alternative to steps 4-5: 5'-Methylthioadenosine => S-Methyl-5-thio-D-ribose 1-phosphate. 5'-Methylthioadenosine + Orthophosphate <=> Adenine + S-Methyl-5-thio-D-ribose 1-phosphate (R01402, EC 2.4.2.28). Catalysed by 5'-methylthioadenosine phosphorylase: D5366_08040; purine-nucleoside/S-methyl-5'-thioadenosine phosphorylase / adenosine deaminase: pgeF (D5366_04095).
Step 6: S-Methyl-5-thio-D-ribose 1-phosphate <=> S-Methyl-5-thio-D-ribulose 1-phosphate (R04420, EC 5.3.1.23). Catalysed by methylthioribose-1-phosphate isomerase: mtnA (D5366_02830).
Step 7: S-Methyl-5-thio-D-ribulose 1-phosphate => 2,3-Diketo-5-methylthiopentyl-1-phosphate. S-Methyl-5-thio-D-ribulose 1-phosphate <=> 2,3-Diketo-5-methylthiopentyl-1-phosphate + H2O (R07392, EC 4.2.1.109). Catalysed by methylthioribulose-1-phosphate dehydratase: D5366_03225.
Step 8: 2,3-Diketo-5-methylthiopentyl-1-phosphate => 2-Hydroxy-3-keto-5-methylthiopentenyl-1-phosphate. Reaction R07393. No gene is listed for this step.
Step 9: 2-Hydroxy-3-keto-5-methylthiopentenyl-1-phosphate => 1,2-Dihydroxy-5-(methylthio)pent-1-en-3-one. Reaction R07394. No gene is listed for this step.
  Alternative to steps 8-9: 2,3-Diketo-5-methylthiopentyl-1-phosphate => 1,2-Dihydroxy-5-(methylthio)pent-1-en-3-one. 2,3-Diketo-5-methylthiopentyl-1-phosphate + H2O <=> 1,2-Dihydroxy-5-(methylthio)pent-1-en-3-one + Orthophosphate (R07395, EC 3.1.3.77). Catalysed by enolase-phosphatase E1: mtnC (D5366_03215).
Step 10: 1,2-Dihydroxy-5-(methylthio)pent-1-en-3-one => 4-Methylthio-2-oxobutanoic acid. 1,2-Dihydroxy-5-(methylthio)pent-1-en-3-one + Oxygen <=> 4-Methylthio-2-oxobutanoic acid + Formate (R07364, EC 1.13.11.54). Catalysed by 1,2-dihydroxy-3-keto-5-methylthiopentene dioxygenase: D5366_03220.
Step 11: 4-Methylthio-2-oxobutanoic acid => L-Methionine. 4-Methylthio-2-oxobutanoic acid + L-Glutamate <=> L-Methionine + 2-Oxoglutarate (R07396, EC 2.6.1.57). Catalysed by aromatic-amino-acid transaminase: D5366_08875.

## Cysteine biosynthesis, serine => cysteine (module M00021, complete in this genome)
Step 1: L-Serine <=> O-Acetyl-L-serine. L-Serine + Acetyl-CoA <=> O-Acetyl-L-serine + CoA (R00586, EC 2.3.1.30). Catalysed by serine O-acetyltransferase: cysE (D5366_06370).
Step 2: O-Acetyl-L-serine + Hydrogen sulfide => L-Cysteine. O-Acetyl-L-serine + Hydrogen sulfide <=> L-Cysteine + Acetate (R00897, EC 2.5.1.47). Catalysed by cysteine synthase: D5366_02845, cysK (D5366_03680).

## Methionine biosynthesis, aspartate => homoserine => methionine (module M00017, partly present)
Step 1: L-Aspartate => 4-Phospho-L-aspartate. ATP + L-Aspartate <=> ADP + 4-Phospho-L-aspartate (R00480, EC 2.7.2.4). Catalysed by aspartate kinase: D5366_00200.
Step 2: 4-Phospho-L-aspartate => L-Aspartate 4-semialdehyde. L-Aspartate 4-semialdehyde + Orthophosphate + NADP+ <=> 4-Phospho-L-aspartate + NADPH + H+ (R02291, EC 1.2.1.11). Catalysed by aspartate-semialdehyde dehydrogenase: D5366_03980.
Step 3: L-Aspartate 4-semialdehyde <=> L-Homoserine. L-Homoserine + NAD+ <=> L-Aspartate 4-semialdehyde + NADH + H+ (R01773, EC 1.1.1.3). Catalysed by homoserine dehydrogenase: D5366_04930. Alternatively: L-Homoserine + NADP+ <=> L-Aspartate 4-semialdehyde + NADPH + H+ (R01775, EC 1.1.1.3). Catalysed by homoserine dehydrogenase: D5366_04930.
Step 4: L-Homoserine <=> O-Succinyl-L-homoserine. Succinyl-CoA + L-Homoserine <=> CoA + O-Succinyl-L-homoserine (R01777, EC 2.3.1.46). Catalysed by homoserine O-acetyltransferase/O-succinyltransferase: D5366_09320.
Step 5: O-Succinyl-L-homoserine => L-Cystathionine. Reaction R03260. No gene is listed for this step.
Step 6: From the product of step 3: L-Homoserine => O-Phospho-L-homoserine. Reaction R01771. No gene is listed for this step.
Step 7: O-Phospho-L-homoserine => L-Cystathionine. Reaction R13363. No gene is listed for this step.
Step 8: L-Cystathionine => L-Homocysteine. Reaction R01286. No gene is listed for this step.
Step 9: L-Homocysteine => L-Methionine. 5-Methyltetrahydropteroyltri-L-glutamate + L-Homocysteine <=> Tetrahydropteroyltri-L-glutamate + L-Methionine (R04405, EC 2.1.1.14). Catalysed by 5-methyltetrahydropteroyltriglutamate--homocysteine methyltransferase: D5366_09860.

## Further reactions
  S-Adenosyl-L-homocysteine => S-Ribosyl-L-homocysteine. S-Adenosyl-L-homocysteine + H2O <=> S-Ribosyl-L-homocysteine + Adenine (R00194, EC 3.2.2.9). Catalysed by adenosylhomocysteine nucleosidase: D5366_10605.
  S-Adenosyl-L-homocysteine => L-Homocysteine. S-Adenosyl-L-homocysteine + H2O <=> Adenosine + L-Homocysteine (R00192, EC 3.13.2.1). Catalysed by adenosylhomocysteinase: D5366_05015.
  1,2-Dihydroxy-5-(methylthio)pent-1-en-3-one => 3-(Methylthio)propanoate. 1,2-Dihydroxy-5-(methylthio)pent-1-en-3-one + Oxygen <=> 3-(Methylthio)propanoate + Formate + CO (R07363, EC 1.13.11.53). Catalysed by 1,2-dihydroxy-3-keto-5-methylthiopentene dioxygenase: D5366_03220.
  L-Homoserine => O-Acetyl-L-homoserine. Acetyl-CoA + L-Homoserine <=> CoA + O-Acetyl-L-homoserine (R01776, EC 2.3.1.31). Catalysed by homoserine O-acetyltransferase/O-succinyltransferase: D5366_09320.
  2-Oxobutanoate <=> (S)-2-Aminobutanoate. (S)-2-Aminobutanoate + 2-Oxoglutarate <=> 2-Oxobutanoate + L-Glutamate (R10991, EC 2.6.1.42). Catalysed by branched-chain amino acid aminotransferase: D5366_08470, D5366_06885.
  (S)-2-Aminobutanoate => gamma-L-Glutamyl-L-2-aminobutyrate. ATP + L-Glutamate + (S)-2-Aminobutanoate <=> ADP + Orthophosphate + gamma-L-Glutamyl-L-2-aminobutyrate (R10993, EC 6.3.2.2). Catalysed by glutamate---cysteine ligase: D5366_02905.
  gamma-L-Glutamyl-L-2-aminobutyrate => Ophthalmate. ATP + gamma-L-Glutamyl-L-2-aminobutyrate + Glycine <=> ADP + Orthophosphate + Ophthalmate (R10994, EC 6.3.2.3). Catalysed by glutathione synthase: D5366_07875.
  O-Succinyl-L-homoserine => L-Homocysteine. O-Succinyl-L-homoserine + Hydrogen sulfide <=> L-Homocysteine + Succinate (R01288, EC 2.5.1.-). Catalysed by O-succinylhomoserine sulfhydrylase: metZ (D5366_02555).
  3-Sulfino-L-alanine => 3-Sulfinylpyruvate. 3-Sulfino-L-alanine + 2-Oxoglutarate <=> 3-Sulfinylpyruvate + L-Glutamate (R02619, EC 2.6.1.1). Catalysed by aspartate aminotransferase: D5366_10050, D5366_01480, D5366_01485.
  Mercaptopyruvate => Pyruvate. Mercaptopyruvate + Thioredoxin <=> Hydrogen sulfide + Pyruvate + Thioredoxin disulfide (R03105, EC 2.8.1.2). Catalysed by thiosulfate/3-mercaptopyruvate sulfurtransferase: D5366_00355.
  L-Cysteine <=> Mercaptopyruvate. L-Cysteine + 2-Oxoglutarate <=> Mercaptopyruvate + Glutamate (R00896, EC 2.6.1.1). Catalysed by aspartate aminotransferase: D5366_10050, D5366_01480, D5366_01485.
  L-Cysteate <=> 3-Sulfopyruvate. L-Cysteate + 2-Oxoglutarate <=> 3-Sulfopyruvate + L-Glutamate (R02433, EC 2.6.1.1). Catalysed by aspartate aminotransferase: D5366_10050, D5366_01480, D5366_01485.
  L-Serine => Dehydroalanine. L-Serine <=> Dehydroalanine + H2O (R00590, EC 4.3.1.17). Catalysed by L-serine dehydratase: D5366_03745.
  O-Phospho-L-serine <=> 3-Phosphonooxypyruvate. O-Phospho-L-serine + 2-Oxoglutarate <=> 3-Phosphonooxypyruvate + L-Glutamate (R04173, EC 2.6.1.52). Catalysed by phosphoserine aminotransferase: D5366_05260.
  3-Phosphonooxypyruvate <=> 3-Phospho-D-glycerate. 3-Phospho-D-glycerate + NAD+ <=> 3-Phosphonooxypyruvate + NADH + H+ (R01513, EC 1.1.1.95). Catalysed by D-3-phosphoglycerate dehydrogenase / 2-oxoglutarate reductase: D5366_08575, D5366_00340.
  O-Phospho-L-serine => L-Cysteine. O-Phospho-L-serine + Hydrogen sulfide <=> L-Cysteine + Orthophosphate (R07274, EC 2.5.1.47). Catalysed by cysteine synthase: D5366_02845, cysK.
  L-Methionine S-oxide => L-Methionine. L-Methionine + Thioredoxin disulfide + H2O <=> L-Methionine S-oxide + Thioredoxin (R02025, EC 1.8.4.14). Catalysed by L-methionine (R)-S-oxide reductase: D5366_03845.

## Modules complete in this genome
  Cysteine biosynthesis, serine => cysteine (M00021)
  Methionine salvage pathway (M00034)
